Coenzyme metabolism > biotin biosynthesis > bifunctional diaminopelargonic acid (DAPA) aminotransferase and dethiobiotin synthetase
Musa acuminata, MapMan bin assignment (PLAZA 5.0)

Identifier: 7.6.2
Parent bin: Coenzyme metabolism > biotin biosynthesis

Genes assigned to this bin (1):
- Ma11_g07770
